# Protein biosynthesis > ribosome biogenesis > small ribosomal subunit (SSU) > SSU processome > pre-40S ribosomal subunit nuclear assembly > MPP10 module > assembly factor (Mpp10)

Organism: Cenchrus purpureus
Source: MapMan bin assignment (PLAZA 5.0)

Genes assigned to this bin (13):
GWHGAORA010662, GWHGAORA014252, GWHGAORA042973, GWHGAORA042639, GWHGAORA042989, GWHGAORA040647, GWHGAORA005564, GWHGAORA010881, GWHGAORA052899, GWHGAORA040498, GWHGAORA040538, GWHGAORA040673, GWHGAORA046360

Identifier: 17.1.3.2.1.1.3
Parent bin: Protein biosynthesis > ribosome biogenesis > small ribosomal subunit (SSU) > SSU processome > pre-40S ribosomal subunit nuclear assembly > MPP10 module
